Tyrosine, Tryptophan, and Phenylalanine Metabolism in Escherichia vulneris NBRC 102420
Subsystem of EMBL GEMs Escherichia vulneris NBRC 102420, a genome-scale metabolic model of Escherichia vulneris NBRC 102420. It holds 20 reactions and 26 genes.
The model file names no subsystems; reactions are grouped by the subsystem or pathway that their identifiers have in BiGG, VMH, KEGG or MetaCyc, so a group may be only a fragment of its pathway.

reaction | equation | compartment | EC | gene rule | PMID
3-deoxy-D-arabino-heptulosonate 7-phosphate synthetase | D-Erythrose 4-phosphate + H2O + Phosphoenolpyruvate → 2-Dehydro-3-deoxy-D-arabino-heptonate 7-phosphate + Phosphate | cytosol | 2.5.1.54 | WP_042387502.1 or WP_042392190.1 or WP_042394793.1 | -
3-dehydroquinate synthase | 2-Dehydro-3-deoxy-D-arabino-heptonate 7-phosphate → 3-Dehydroquinate + Phosphate | cytosol | 4.2.3.4 | WP_042393110.1 | -
3-dehydroquinate dehydratase, irreversible | 3-Dehydroquinate → 3-Dehydroshikimate + H2O | cytosol | 4.2.1.10 | WP_042389991.1 or WP_042391118.1 | -
Shikimate dehydrogenase | 3-Dehydroshikimate + H+ + Nicotinamide adenine dinucleotide phosphate - reduced ⇌ Nicotinamide adenine dinucleotide phosphate + Shikimate | cytosol | 1.1.1.282 | WP_042395974.1 | -
Shikimate kinase | ATP + Shikimate → ADP + H+ + Shikimate 5-phosphate | cytosol | 2.7.1.71 | aroK [WP_003861630_1] or WP_042391554.1 | -
3-phosphoshikimate 1-carboxyvinyltransferase | Phosphoenolpyruvate + Shikimate 5-phosphate ⇌ 5-O-(1-Carboxyvinyl)-3-phosphoshikimate + Phosphate | cytosol | 2.5.1.19 | WP_042392423.1 | -
Chorismate synthase | 5-O-(1-Carboxyvinyl)-3-phosphoshikimate → Chorismate + Phosphate | cytosol | 4.2.3.5 | WP_042389500.1 | -
Anthranilate synthase | Chorismate + L-Glutamine → Anthranilate + L-Glutamate + H+ + Pyruvate | cytosol | 4.1.3.27 | WP_042394336.1 and WP_042394339.1 | -
Anthranilate phosphoribosyltransferase | Anthranilate + 5-Phospho-alpha-D-ribose 1-diphosphate → Diphosphate + N-(5-Phospho-D-ribosyl)anthranilate | cytosol | 2.4.2.18 | WP_042392276.1 or WP_042394339.1 | -
Phosphoribosylanthranilate isomerase (irreversible) | N-(5-Phospho-D-ribosyl)anthranilate → 1-(2-Carboxyphenylamino)-1-deoxy-D-ribulose 5-phosphate | cytosol | 5.3.1.24 | WP_042394342.1 | -
Indole-3-glycerol-phosphate synthase | 1-(2-Carboxyphenylamino)-1-deoxy-D-ribulose 5-phosphate + H+ → C'-(3-Indolyl)-glycerol 3-phosphate + CO2 + H2O | cytosol | 4.1.1.48 | WP_042394342.1 | -
Tryptophan synthase (indoleglycerol phosphate) | C'-(3-Indolyl)-glycerol 3-phosphate + L-Serine → Glyceraldehyde 3-phosphate + H2O + L-Tryptophan | cytosol | 4.2.1.20 | WP_042394344.1 and WP_042394346.1 | -
Tryptophan synthase (indoleglycerol phosphate) | C'-(3-Indolyl)-glycerol 3-phosphate → Glyceraldehyde 3-phosphate + Indole | cytosol | 4.2.1.20 | WP_042394344.1 and WP_042394346.1 | -
Tryptophan synthase (indole) | Indole + L-Serine → H2O + L-Tryptophan | cytosol | 4.2.1.20 | WP_042394344.1 and WP_042394346.1 | -
Phenylalanine transaminase | 2-Oxoglutarate + L-Phenylalanine ⇌ L-Glutamate + Phenylpyruvate | cytosol | 2.6.1.9 | WP_042388303.1 or WP_042388847.1 or WP_042391075.1 or WP_042392002.1 or WP_042392453.1 or WP_042395023.1 | -
Tyrosine transaminase | 2-Oxoglutarate + L-Tyrosine ⇌ 3-(4-Hydroxyphenyl)pyruvate + L-Glutamate | cytosol | 2.6.1.1, 2.6.1.5, 2.6.1.57 | WP_042388303.1 or WP_042388847.1 or WP_042392002.1 or WP_042392453.1 | -
Chorismate mutase | Chorismate → Prephenate | cytosol | 5.4.99.5 | WP_042387497.1 or tyrA [WP_042387500_1] | -
Prephenate dehydrogenase | Nicotinamide adenine dinucleotide + Prephenate → 3-(4-Hydroxyphenyl)pyruvate + CO2 + Nicotinamide adenine dinucleotide - reduced | cytosol | 1.3.1.12 | tyrA [WP_042387500_1] | -
Prephenate dehydratase | H+ + Prephenate → CO2 + H2O + Phenylpyruvate | cytosol | 4.2.1.91 | WP_042387497.1 | -
Phospho-L-tyrosine phosphatase (periplasmic) | H2O + Phosphotyrosine → Phosphate + L-Tyrosine | periplasm | - | WP_042388960.1 | -

Genes: WP_042392276.1, WP_042394339.1, WP_042394336.1, WP_042387497.1, tyrA, WP_042389500.1, WP_042387502.1, WP_042392190.1, WP_042394793.1, WP_042393110.1, WP_042389991.1, WP_042391118.1, WP_042394342.1, WP_042388303.1, WP_042388847.1, WP_042391075.1, WP_042392002.1, WP_042392453.1, WP_042395023.1, WP_042392423.1, WP_042395974.1, aroK, WP_042391554.1, WP_042394344.1, WP_042394346.1, WP_042388960.1